Arginine biosynthesis II (acetyl cycle)

Organism: Beta vulgaris
Source: Plant Reactome R-BVU-1119622; GO: obsolete L-arginine biosynthetic process via ornithine (GO:0042450)

Inferred computationally, by protein orthology, from the curated rice pathway; names of forms and residue numbers follow that pathway's proteins.

Parent pathway: Amino acid biosynthesis

Steps, following the curated links (steps without a link are placed after those that make their inputs):

Reaction 1: L-Glu converts to NAcGlu
Inputs: L-Glu + Ac-CoA
Outputs: NAcGlu + CoA-SH
Takes place in: plastid stroma
Catalysed by: LOC104894962, L-glutamate N-acetyltransferase activity, acting on acetyl-CoA as donor (EC 2.3.1.1)
Where:
  L-Glu = L-glutamate(1-)
  Ac-CoA = acetyl-CoA(4-)
  NAcGlu = N-acetyl-L-glutamic acid
  CoA-SH = coenzyme A(4-)
Next: step 2

Reaction 2: Conversion of NAcGlu to N-acetylglutamyl phosphate
Inputs: NAcGlu + ATP
Outputs: N-acetylglutamyl-phosphate + ADP
Takes place in: plastid stroma
Catalysed by: LOC104888699, acetylglutamate kinase activity (EC 2.7.2.8)
Where:
  N-acetylglutamyl-phosphate = N-acetyl-L-gamma-glutamyl phosphate
Next: step 3

Reaction 3: Conversion of N-acetylglutamyl phosphate to N-acetyl-L-glutamate-5-semialdehyde
Inputs: N-acetylglutamyl-phosphate + NADPH
Outputs: N-acetyl-L-glutamate 5-semialdehyde + NADP+ + Pi
Takes place in: plastid stroma
Catalysed by: Homologues of N-acetyl-gamma-glutamyl-phosphate reductase, N-acetyl-gamma-glutamyl-phosphate reductase (NADP+) activity (EC 1.2.1.38)
Where:
  N-acetyl-L-glutamate 5-semialdehyde = 2-acetamido-5-oxopentanoic acid
  Homologues of N-acetyl-gamma-glutamyl-phosphate reductase = any of LOC104885186, LOC104906821
Next: step 4

Reaction 4: Conversion of L-Glu to N-acetyl-L-ornithine
Inputs: L-Glu + N-acetyl-L-glutamate 5-semialdehyde
Outputs: N-acetyl-L-ornithine + 2OG
Takes place in: plastid stroma
Catalysed by: Homologues of acetylornithine transaminase, aspartate-semialdehyde dehydrogenase (NADP+) activity (EC 1.2.1.11)
Where:
  N-acetyl-L-ornithine = N(2)-acetyl-L-ornithine
  2OG = 2-oxoglutarate(2-)
  Homologues of acetylornithine transaminase = any of LOC109136050, LOC104904493
Next: step 5
Leads on, in another pathway, to: Synthesis of L-Ornithine catalyzed by deacetylase (in Arginine biosynthesis)

Reaction 5: Synthesis of L-Ornithine catalyzed by acetyltransferase
Inputs: N-acetyl-L-ornithine + L-Glu
Outputs: L-Orn + NAcGlu
Takes place in: plastid stroma
Catalysed by: Homologues of Glutamate-N-acetyltransferase, L-glutamate N-acetyltransferase activity, acting on acetyl-L-ornithine as donor (EC 2.3.1.35)
Where:
  L-Orn = L-ornithinium(1+)
  Homologues of Glutamate-N-acetyltransferase = any of LOC104901903, LOC104898159

Reaction 6: Conversion of L-citrulline to L-argininosuccinate
Inputs: L-Asp + L-Cit + ATP
Outputs: N-(L-Arginino)succinate + PPi + adenosine 5'-monophosphate
Takes place in: plastid stroma
Catalysed by: LOC104885547, argininosuccinate synthase activity (EC 6.3.4.5)
Where:
  L-Asp = L-aspartate(1-)
  L-Cit = L-citrulline zwitterion
  N-(L-Arginino)succinate = (N(omega)-L-arginino)succinate(1-)

Participating genes (9): LOC104885186, LOC104885547, LOC104888699, LOC104894962, LOC104898159, LOC104901903, LOC104904493, LOC104906821, LOC109136050